Carotenoid biosynthesis - Tenacibaculum mesophilum
KEGG pathway tmp00906
Organism: Tenacibaculum mesophilum (Prokaryotes > Bacteria > Bacteroidota > Tenacibaculum)
Derived from the reference map by orthology, which does not show that the pathway is active here.
Only part of this genome's gene assignments is listed here.
Class: Metabolism > Metabolism of terpenoids and polyketides

## Lycopene biosynthesis, geranylgeranyl-PP => lycopene (module M00097, complete in this genome)
1) Geranylgeranyl diphosphate => Prephytoene diphosphate. 2 Geranylgeranyl diphosphate <=> Diphosphate + Prephytoene diphosphate (R02065, EC 2.5.1.32). Catalysed by 15-cis-phytoene synthase: F9Y86_09740.
2) Prephytoene diphosphate => 15-cis-Phytoene. Prephytoene diphosphate <=> Diphosphate + 15-cis-Phytoene (R04218, EC 2.5.1.32). Catalysed by 15-cis-phytoene synthase: F9Y86_09740.
3) 15-cis-Phytoene => 15,9'-dicis-Phytofluene. Reaction R09653.
4) 15,9'-dicis-Phytofluene => 9,15,9'-tricis-zeta-Carotene. Reaction R09654.
5) 9,15,9'-tricis-zeta-Carotene => 9,9'-dicis-zeta-Carotene. Reaction R09655.
6) 9,9'-dicis-zeta-Carotene => 7,9,9'-tricis-Neurosporene. Reaction R09656.
7) 7,9,9'-tricis-Neurosporene => 7,9,7',9'-tetracis-Lycopene. Reaction R09658.
8) 7,9,7',9'-tetracis-Lycopene => Lycopene. Reaction R07512.
9) From the product of step 2: 15-cis-Phytoene => all-trans-Phytofluene. 15-cis-Phytoene + Acceptor <=> all-trans-Phytofluene + Reduced acceptor (R09692, EC 1.3.99.28, 1.3.99.29, 1.3.99.31). Catalysed by phytoene desaturase: crtI (F9Y86_09735).
10) all-trans-Phytofluene => all-trans-zeta-Carotene. all-trans-Phytofluene + Acceptor <=> all-trans-zeta-Carotene + Reduced acceptor (R04787, EC 1.3.99.28, 1.3.99.29, 1.3.99.31). Catalysed by phytoene desaturase: crtI.
11) all-trans-zeta-Carotene => all-trans-Neurosporene. all-trans-zeta-Carotene + Reduced acceptor + Oxygen <=> all-trans-Neurosporene + 2 H2O + Acceptor (R04798, EC 1.3.99.26, 1.3.99.28, 1.3.99.31). Catalysed by phytoene desaturase: crtI.
12) all-trans-Neurosporene => Lycopene. all-trans-Neurosporene + Reduced acceptor + Oxygen <=> Lycopene + Acceptor + 2 H2O (R04800, EC 1.3.99.26, 1.3.99.31). Catalysed by phytoene desaturase: crtI.

## Zeaxanthin biosynthesis, lycopene => beta-carotene => zeaxanthin (module M01045, partly present)
1) Lycopene => gamma-Carotene. Reaction R05341.
2) gamma-Carotene => beta-Carotene. Reaction R03824.
3) beta-Carotene => beta-Cryptoxanthin. beta-Carotene + 2 Reduced ferredoxin + H+ + Oxygen <=> beta-Cryptoxanthin + 2 Oxidized ferredoxin + H2O (R07558, EC 1.14.15.24). Catalysed by beta-carotene 3-hydroxylase: F9Y86_09750.
4) beta-Cryptoxanthin => Zeaxanthin. beta-Cryptoxanthin + 2 Reduced ferredoxin + H+ + Oxygen <=> Zeaxanthin + 2 Oxidized ferredoxin + H2O (R07559, EC 1.14.15.24). Catalysed by beta-carotene 3-hydroxylase: F9Y86_09750.

## Further reactions
  alpha-Carotene => Zeinoxanthin. alpha-Carotene + 2 Reduced ferredoxin + H+ + Oxygen <=> Zeinoxanthin + 2 Oxidized ferredoxin + H2O (R07530, EC 1.14.15.24). Catalysed by beta-carotene 3-hydroxylase: F9Y86_09750.
  Canthaxanthin => Phoenicoxanthin. Canthaxanthin + 2 Reduced ferredoxin + H+ + Oxygen <=> Phoenicoxanthin + 2 Oxidized ferredoxin + H2O (R07568, EC 1.14.15.24). Catalysed by beta-carotene 3-hydroxylase: F9Y86_09750.
  Phoenicoxanthin => Astaxanthin. Phoenicoxanthin + 2 Reduced ferredoxin + H+ + Oxygen <=> Astaxanthin + 2 Oxidized ferredoxin + H2O (R07572, EC 1.14.15.24). Catalysed by beta-carotene 3-hydroxylase: F9Y86_09750.
  Prephytoene diphosphate => 15-cis-Phytoene. Prephytoene diphosphate <=> all-trans-Phytoene + Diphosphate (R07270, EC 2.5.1.32). Catalysed by 15-cis-phytoene synthase: F9Y86_09740.
  alpha-Cryptoxanthin => Lutein. alpha-Cryptoxanthin + 2 Reduced ferredoxin + H+ + Oxygen <=> Lutein + 2 Oxidized ferredoxin + H2O (R07851, EC 1.14.15.24). Catalysed by beta-carotene 3-hydroxylase: F9Y86_09750.
  Echinenone => 3'-Hydroxyechinenone. Echinenone + 2 Reduced ferredoxin + H+ + Oxygen <=> 3'-Hydroxyechinenone + 2 Oxidized ferredoxin + H2O (R07561, EC 1.14.15.24). Catalysed by beta-carotene 3-hydroxylase: F9Y86_09750.
  3'-Hydroxyechinenone => Adonixanthin. 3'-Hydroxyechinenone + 2 Reduced ferredoxin + H+ + Oxygen <=> Adonixanthin + 2 Oxidized ferredoxin + H2O (R07569, EC 1.14.15.24). Catalysed by beta-carotene 3-hydroxylase: F9Y86_09750.
  Echinenone => 3-Hydroxyechinenone. Echinenone + 2 Reduced ferredoxin + H+ + Oxygen <=> 3-Hydroxyechinenone + 2 Oxidized ferredoxin + H2O (R07562, EC 1.14.15.24). Catalysed by beta-carotene 3-hydroxylase: F9Y86_09750.
  3-Hydroxyechinenone => Adonixanthin. 3-Hydroxyechinenone + 2 Reduced ferredoxin + H+ + Oxygen <=> Adonixanthin + 2 Oxidized ferredoxin + H2O (R07570, EC 1.14.15.24). Catalysed by beta-carotene 3-hydroxylase: F9Y86_09750.

## Modules complete in this genome
  Lycopene biosynthesis, geranylgeranyl-PP => lycopene (M00097)
